Synthesis of pyrophosphates in the cytosol

Organism: Xenopus tropicalis
Source: Reactome R-XTR-1855167; GO: inositol phosphate metabolic process (GO:0043647)

Inferred computationally, by protein orthology, from the curated human pathway; names of forms and residue numbers follow that pathway's proteins.

Part of: Inositol phosphate metabolism

Evidence (PubMed): 20359876, 17943301, 17702752, 16781889, 11502751, 11331907, 18355727, 11909533, 12121577, 10777568

Steps in order, forming a cycle whose starting point here is arbitrary:

Step 1: PP-IP4 is dephosphorylated to I(1,3,4,5,6)P5 by NUDT4 in the cytosol
Equation: PP-IP4 + H2O => I(1,3,4,5,6)P5 + Pi
Takes place in: cytosol
Catalysed by: NUDT4:Mg2+/Mn2+, inositol diphosphate tetrakisphosphate diphosphatase activity (EC 3.6.1.52)
Where:
  PP-IP4 = any of 1-PP-IP4, 3-PP-IP4, 5-PP-IP4
  1-PP-IP4 = 1-diphospho-1D-myo-inositol 3,4,5,6-tetrakisphosphate
  3-PP-IP4 = 3-diphospho-1D-myo-inositol 1,4,5,6-tetrakisphosphate
  5-PP-IP4 = 5-diphospho-myo-inositol 1,3,4,6-tetrakisphosphate
  I(1,3,4,5,6)P5 = myo-inositol 1,3,4,5,6-pentakisphosphate(10-)
  NUDT4:Mg2+/Mn2+ = complex of 3 Mg2+/Mn2+, NUDT4
  Mg2+/Mn2+ = any of Mg2+, Mn2+
Evidence (PubMed): 10827188, 11502751
Follows, from another pathway: 5-PP-IP4 transports from the nucleus to the cytosol (in IPs transport between nucleus and cytosol)
Next: step 4, step 5, step 2

Step 2: I(1,3,4,5,6)P5 is dephosphorylated to I(3,4,5,6)P4 by ITPK1 in the cytosol
Equation: I(1,3,4,5,6)P5 + H2O => I(3,4,5,6)P4 + Pi
Takes place in: cytosol
Catalysed by: ITPK1:Mg2+, inositol-1,3,4,5,6-pentakisphosphate 1-phosphatase activity (EC 3.1.3)
Where:
  I(3,4,5,6)P4 = 1D-myo-inositol 3,4,5,6-tetrakisphosphate(8-)
  ITPK1:Mg2+ = complex of ITPK1, 2 Mg2+
Evidence (PubMed): 11909533
Follows, from another pathway: I(1,3,4,5,6)P5 transports from the nucleus to the cytosol (in IPs transport between nucleus and cytosol)
Next: step 3

Step 3: I(3,4,5,6)P4 is phosphorylated to I(1,3,4,5,6)P5 by ITPK1 in the cytosol
Equation: I(3,4,5,6)P4 + ATP => I(1,3,4,5,6)P5 + ADP
Takes place in: cytosol
Catalysed by: ITPK1:Mg2+, inositol-3,4,5,6-tetrakisphosphate 1-kinase activity (EC 2.7.1.134)
Evidence (PubMed): 11042108
Next: step 4, step 5, step 2

Step 4: I(1,3,4,5,6)P5 is phosphorylated to 5-PP-IP4 by IP6K1/3 in the cytosol
Equation: I(1,3,4,5,6)P5 + ATP => ADP + 5-PP-IP4
Takes place in: cytosol
Catalysed by: IP6K1, inositol-1,3,4,5,6-pentakisphosphate kinase activity (EC 2.7.4.21)
Evidence (PubMed): 10827188, 11502751, 18355727
Follows, from another pathway: I(1,3,4,5,6)P5 transports from the nucleus to the cytosol (in IPs transport between nucleus and cytosol)
Next: step 15, step 1

Step 5: I(1,3,4,5,6)P5 is phosphorylated to IP6 by IPPK in the cytosol
Equation: I(1,3,4,5,6)P5 + ATP => ADP + IP6
Takes place in: cytosol
Catalysed by: IPPK, inositol-1,3,4,5,6-pentakisphosphate 2-kinase activity (EC 2.7.1.158)
Where:
  IP6 = myo-inositol hexakisphosphate(12-)
Evidence (PubMed): 17705785, 17702752, 12084730
Follows, from another pathway: I(1,3,4,5,6)P5 transports from the nucleus to the cytosol (in IPs transport between nucleus and cytosol)
Next: step 6, step 10
Leads on, in another pathway, to: IP6 transports from the cytosol to the nucleus (in IP6 and IP7 transport between cytosol and nucleus)

Step 6: IP6 is phosphorylated to 1-PP-IP5 by PPIP5K1/2 in the cytosol
Equation: IP6 + ATP => ADP + 1-PP-IP5
Takes place in: cytosol
Catalysed by: ppip5k2, inositol hexakisphosphate kinase activity
Where:
  1-PP-IP5 = 1-diphospho-1D-myo-inositol 2,3,4,5,6-pentakisphosphate(13-)
Evidence (PubMed): 18981179, 17702752, 17690096, 17412958, 22119861
Next: step 13, step 7
Leads on, in another pathway, to: 1/3-PP-IP5 transports from the cytosol to the nucleus (in IP6 and IP7 transport between cytosol and nucleus)

Step 7: 1-PP-IP5 is phosphorylated to 1,5-(PP)2-IP4 by IP6K1/3 in the cytosol
Equation: ATP + 1-PP-IP5 => ADP + 1,5-(PP)2-IP4
Takes place in: cytosol
Catalysed by: IP6K1, diphosphoinositol pentakisphosphate kinase activity
Where:
  1,5-(PP)2-IP4 = 1,5-bis(diphospho)-1D-myo-inositol 2,3,4,6-tetrakisphosphate(13-)
Evidence (PubMed): 11502751, 17412958
Next: step 12, step 8

Step 8: (PP)2-IP4 is dephosphorylated to 5-PP-IP5 by NUDT(1) in the cytosol
Equation: (PP)2-IP4 + H2O => 5-PP-IP5 + Pi
Takes place in: cytosol
Catalysed by: DIPP, inositol bisdiphosphate tetrakisphosphate diphosphatase activity (EC 3.6.1.52)
Where:
  (PP)2-IP4 = any of 1,5-(PP)2-IP4, 3,5-(PP)2-IP4
  3,5-(PP)2-IP4 = 3,5-bis(diphospho)-1D-myo-inositol 1,2,4,6-tetrakisphosphate(13-)
  5-PP-IP5 = 5-diphospho-1D-myo-inositol pentakisphosphate(13-)
  DIPP = any of NUDT4:Mg2+/Mn2+, NUDT10:Mg2+/Mn2+
  NUDT10:Mg2+/Mn2+ = complex of 3 Mg2+/Mn2+, nudt4
Evidence (PubMed): 10419486, 9822604, 12105228, 12121577, 10585413, 10777568
Follows, from another pathway: (PP)2-IP4 transports from the nucleus to the cytosol (in IPs transport between nucleus and cytosol)
Next: step 9, step 11, step 14

Step 9: 5-PP-IP5 is dephosphorylated to IP6 by NUDT(1) in the cytosol
Equation: H2O + 5-PP-IP5 => IP6 + Pi
Takes place in: cytosol
Catalysed by: DIPP, inositol diphosphate pentakisphosphate diphosphatase activity (EC 3.6.1.52)
Evidence (PubMed): 10419486, 9822604, 12105228, 12121577, 10777568, 10585413
Follows, from another pathway: 5-PP-IP5 transports from the nucleus to the cytosol (in IPs transport between nucleus and cytosol)
Next: step 6, step 10
Leads on, in another pathway, to: IP6 transports from the cytosol to the nucleus (in IP6 and IP7 transport between cytosol and nucleus)

Step 10: IP6 is phosphorylated to 5-PP-IP5 by IP6K1/3 in the cytosol
Equation: IP6 + ATP => ADP + 5-PP-IP5
Takes place in: cytosol
Catalysed by: IP6K1, inositol hexakisphosphate kinase activity
Evidence (PubMed): 18981179, 11502751, 17412958, 18355727
Next: step 9, step 11, step 14

Step 11: 5-PP-IP5 is phosphorylated to 1,5-(PP)2-IP4 by PPIP5K1/2 in the cytosol
Equation: 5-PP-IP5 + ATP => ADP + 1,5-(PP)2-IP4
Takes place in: cytosol
Catalysed by: ppip5k2, diphosphoinositol pentakisphosphate kinase activity
Evidence (PubMed): 18981179, 17702752, 17690096, 17412958
Follows, from another pathway: 5-PP-IP5 transports from the nucleus to the cytosol (in IPs transport between nucleus and cytosol)
Next: step 12, step 8

Step 12: (PP)2-IP4 is dephosphorylated to 1/3-PP-IP5 by NUDT(1) in the cytosol
Equation: (PP)2-IP4 + H2O => 1/3-PP-IP5 + Pi
Takes place in: cytosol
Catalysed by: DIPP, inositol bisdiphosphate tetrakisphosphate diphosphatase activity (EC 3.6.1.52)
Where:
  1/3-PP-IP5 = any of 1-PP-IP5, 3-PP-IP5
  3-PP-IP5 = 3-diphospho-1D-myo-inositol 1,2,4,5,6-pentakisphosphate(13-)
Evidence (PubMed): 10419486, 9822604, 12105228, 12121577, 10585413, 10777568
Follows, from another pathway: (PP)2-IP4 transports from the nucleus to the cytosol (in IPs transport between nucleus and cytosol)
Next: step 13, step 7
Leads on, in another pathway, to: 1/3-PP-IP5 transports from the cytosol to the nucleus (in IP6 and IP7 transport between cytosol and nucleus)

Step 13: 1/3 PP-IP5 is dephosphorylated to IP6 by NUDT(1) in the cytosol
Equation: 1/3-PP-IP5 + H2O => IP6 + Pi
Takes place in: cytosol
Catalysed by: DIPP, inositol diphosphate pentakisphosphate diphosphatase activity (EC 3.6.1.52)
Evidence (PubMed): 10419486, 9822604, 12105228, 12121577, 10777568, 10585413
Next: step 6, step 10
Leads on, in another pathway, to: IP6 transports from the cytosol to the nucleus (in IP6 and IP7 transport between cytosol and nucleus)

Step 14: 5-PP-IP5 is phosphorylated to 5-PPP-IP5 by IP6K1/3 in the cytosol
Equation: 5-PP-IP5 + ATP => ADP + 5-PPP-IP5
Takes place in: cytosol
Catalysed by: IP6K1, inositol 5-diphosphate pentakisphosphate 5-kinase activity (EC 2.7.1)
Where:
  5-PPP-IP5 = 5-triphospho-1D-myo-inositol 1,2,3,4,6-pentakisphosphate
Evidence (PubMed): 11502751, 18355727
Follows, from another pathway: 5-PP-IP5 transports from the nucleus to the cytosol (in IPs transport between nucleus and cytosol)

Step 15: 1-PP-IP4 is phosphorylated to 1,5-(PP)2-IP3 by IP6K1/3 in the cytosol
Equation: 1-PP-IP4 + ATP => ADP + 1,5-(PP)2-IP3
Takes place in: cytosol
Catalysed by: IP6K1, diphosphoinositol tetrakisphosphate kinase activity (EC 2.7.1)
Where:
  1,5-(PP)2-IP3 = 1,5-bis(diphospho)-1D-myo-inositol 3,4,6-trisphosphate
Evidence (PubMed): 10827188, 11502751, 18355727
Follows, from another pathway: 5-PP-IP4 transports from the nucleus to the cytosol (in IPs transport between nucleus and cytosol)

Members (5): ip6k1, ippk, itpk1, nudt4, ppip5k2